GMP biosynthesis in Chloroflexus islandicus

Class: Purine metabolism. Proteins placed by automatic annotation (unreviewed entries).

Sub-pathway: GMP from XMP (L-Gln route)
Step 1 of 1: GMP synthase (glutamine-hydrolyzing) (EC 6.3.5.2). Genes: guaA (A6A03_05495, A0A178LUH2)
  XMP + L-glutamine + ATP + H2O = GMP + L-glutamate + AMP + diphosphate + 2 H(+) [RHEA:11680]
